A KEGG organism pathway
Organism: Pseudomonas iranensis (Prokaryotes > Bacteria > other Gammaproteobacteria > Pseudomonas)
Projected from a reference pathway through KEGG orthologs, so not all of it need apply to this organism.
Only part of this genome's gene assignments is listed here.

## Reactions
Hydrogen selenide => Selenophosphoric acid. ATP + Hydrogen selenide + H2O <=> AMP + Selenophosphoric acid + Orthophosphate (R03595, EC 2.7.9.3). Catalysed by selenide, water dikinase: selD (HU724_018775).
L-Seryl-tRNA(Sec) + Selenophosphoric acid => L-Selenocysteinyl-tRNA(Sec). L-Seryl-tRNA(Sec) + Selenophosphoric acid <=> L-Selenocysteinyl-tRNA(Sec) + Orthophosphate (R08219, EC 2.9.1.1). Catalysed by L-seryl-tRNA(Ser) seleniumtransferase: selA (HU724_015400).
Selenate => Adenylyl selenate. ATP + Selenate <=> Diphosphate + Adenylyl selenate (R04929, EC 2.7.7.4). Catalysed by bifunctional enzyme CysN/CysC: cysN (HU724_005295); sulfate adenylyltransferase subunit 2: cysD (HU724_005290).
Se-Methyl-L-selenocysteine => Methaneselenol. Se-Methyl-L-selenocysteine + H2O <=> Pyruvate + Ammonia + Methaneselenol (R09366, EC 4.4.1.1). Catalysed by cystathionine gamma-lyase: HU724_016605.
L-Selenocystathionine => Selenohomocysteine. L-Selenocystathionine + H2O <=> Selenohomocysteine + Ammonia + Pyruvate (R04941, EC 4.4.1.13). Catalysed by cysteine-S-conjugate beta-lyase: HU724_015425.
Selenohomocysteine => L-Selenomethionine. Selenohomocysteine + 5-Methyltetrahydropteroyltri-L-glutamate <=> L-Selenomethionine + Tetrahydropteroyltri-L-glutamate (R09365, EC 2.1.1.13, 2.1.1.14). Catalysed by 5-methyltetrahydrofolate--homocysteine methyltransferase: metH (HU724_012925); 5-methyltetrahydropteroyltriglutamate--homocysteine methyltransferase: metE (HU724_016595).
L-Selenomethionine => Methaneselenol. L-Selenomethionine + H2O <=> Methaneselenol + Ammonia + 2-Oxobutanoate (R04770, EC 4.4.1.1). Catalysed by cystathionine gamma-lyase: HU724_016605.
L-Selenomethionine => Selenomethionyl-tRNA(Met). ATP + L-Selenomethionine + tRNA(Met) <=> AMP + Diphosphate + Selenomethionyl-tRNA(Met) (R04773, EC 6.1.1.10). Catalysed by methionyl-tRNA synthetase: metG (HU724_022470).

The pathway described above: Selenocompound metabolism - Pseudomonas iranensis
KEGG pathway pie00450
Class: Metabolism > Metabolism of other amino acids
